Glutathione metabolism in Mesorhizobium waimense

Class: Sulfur metabolism. Proteins placed by automatic annotation (unreviewed entries).

Member: gamma-glutamyltransferase (EC 2.3.2.2); glutathione gamma-glutamate hydrolase (EC 3.4.19.13). Genes: ggt (D3227_11270, A0A3A5KWL8)
  an N-terminal (5-L-glutamyl)-[peptide] + an alpha-amino acid = 5-L-glutamyl amino acid + an N-terminal L-alpha-aminoacyl-[peptide] [RHEA:23904]
  glutathione + H2O = L-cysteinylglycine + L-glutamate [RHEA:28807]
  an S-substituted glutathione + H2O = an S-substituted L-cysteinylglycine + L-glutamate [RHEA:59468]
Member: glutathione gamma-glutamate hydrolase (EC 3.4.19.13); gamma-glutamyltransferase (EC 2.3.2.2). Genes: ggt (D3227_36515, A0A3A5JY66), ggt (D3227_16475, A0A3A5KRU2)
  glutathione + H2O = L-cysteinylglycine + L-glutamate [RHEA:28807]
  an S-substituted glutathione + H2O = an S-substituted L-cysteinylglycine + L-glutamate [RHEA:59468]
  an N-terminal (5-L-glutamyl)-[peptide] + an alpha-amino acid = 5-L-glutamyl amino acid + an N-terminal L-alpha-aminoacyl-[peptide] [RHEA:23904]
